Pyrimidine salvage in Nesterenkonia pannonica DSM 29786

Genome GCF_019575955.1 (Actinomycetota); 3 of 11 orthologous groups present.

- SsnA, Cytosine deaminase (COG0402; EC 3.5.4.1): K0H76_RS15625 (WP_258933571.1, 297 aa), K0H76_RS15630 (WP_258933572.1, 165 aa), K0H76_RS17290 (WP_258933804.1, 382 aa), K0H76_RS17455 (WP_258933827.1, 159 aa), K0H76_RS17460 (WP_258933828.1, 215 aa)
- NrdB, Ribonucleotide reductase beta subunit (COG0208; EC 1.17.4.1): K0H76_RS11080 (WP_146338397.1, 330 aa)
- URH1, Pyrimidine-specific ribonucleoside hydrolase (COG1957; EC 3.2.2.8): K0H76_RS15620 (WP_258933570.1, 322 aa)
Not found in this genome: Cdd (COG0295), Upp (COG0035), PyrR (COG2065), Udk (COG0572), DeoA (COG0213), NrdA (COG0209), Tdk (COG1435), Udp (COG2820)
